Menaquinone biosynthesis in Weissella paramesenteroides ATCC 33313

Class: Quinol/quinone metabolism. Proteins placed by automatic annotation (unreviewed entries).

Member: o-succinylbenzoate--CoA ligase (EC 6.2.1.26). Genes: menE (HMPREF0877_0574, C5R9C9)
  2-succinylbenzoate + ATP + CoA = 2-succinylbenzoyl-CoA + AMP + diphosphate [RHEA:17009]
Member: 2-succinyl-5-enolpyruvyl-6-hydroxy-3-cyclohexene-1-carboxylic-acid synthase (EC 2.2.1.9). Genes: menD (HMPREF0877_0266, C5R8H1)
  isochorismate + 2-oxoglutarate + H(+) = 5-enolpyruvoyl-6-hydroxy-2-succinyl-cyclohex-3-ene-1-carboxylate + CO2 [RHEA:25593]
Member: 1,4-dihydroxy-2-naphthoyl-CoA synthase (EC 4.1.3.36). Genes: menB (HMPREF0877_0575, C5R9D0)
  2-succinylbenzoyl-CoA + H(+) = 1,4-dihydroxy-2-naphthoyl-CoA + H2O [RHEA:26562]
Other members. Genes: menC (HMPREF0877_0264, C5R8G9), HMPREF0877_0625 (C5R9I0)
